Cobalamine/B12 biosynthesis in Cenarchaeum symbiosum A

Genome GCA_000200715.1 (Nitrososphaerota); 18 of 24 orthologous groups present.

- CysG, Uroporphyrinogen-III C-methyltransferase (COG0007; EC 2.1.1.107): CENSYa_1355 (ABK77978.1, 246 aa)
- CobF, Precorrin-2 methylase (COG2243; EC 2.1.1.130): CENSYa_1917 (ABK78526.1, 241 aa)
- CobJ, Precorrin-3B methylase (COG1010; EC 2.1.1.131): CENSYa_1427 (ABK78049.1, 261 aa)
- CobM, Precorrin-4 methylase (COG2875; EC 2.1.1.133;EC 2.1.1.271): CENSYa_1916 (ABK78525.1, 300 aa)
- CobL, Precorrin-6B methylase 1 (COG2241; EC 2.1.1.132): CENSYa_1842 (ABK78452.1, 239 aa)
- CobL, Precorrin-6B methylase 2 (COG2242; EC 2.1.1.132): CENSYa_1918 (ABK78527.1, 198 aa)
- CobH, Precorrin-8X methylmutase CbiC/CobH (COG2082; EC 5.4.99.61): CENSYa_1943 (ABK78551.1, 196 aa)
- CobB, Cobyrinic acid a,c-diamide synthase (COG1797; EC 6.3.5.9;EC6.3.5.11): CENSYa_1944 (ABK78552.1, 423 aa)
- BtuR, ATP:corrinoid adenosyltransferase (COG2109; EC 2.5.1.17): CENSYa_1947 (ABK78555.1, 176 aa)
- PduO, Cob(II)alamin adenosyltransferase (COG2096; EC 2.5.1.17): CENSYa_0231 (ABK76874.1, 207 aa)
- CobQ, Cobyric acid synthase (COG1492; EC 6.3.5.10): CENSYa_1995 (ABK78599.1, 276 aa)
- CbiB, Cobalamin biosynthesis protein CobD/CbiB (COG1270; EC 6.3.1.10): CENSYa_1996 (ABK78600.1, 320 aa)
- CobY, GTP:adenosylcobinamide-phosphate guanylyltransferase (COG2266; EC 2.7.7.62): CENSYa_1998 (ABK78602.1, 198 aa)
- CobS, Cobalamin synthase CobS (adenosylcobinamide-GDP ribazoletransferase) (COG0368; EC 2.7.8.26): CENSYa_1997 (ABK78601.1, 219 aa)
- SirB, Sirohydrochlorin ferrochelatase (COG2138; EC 4.99.1.3): CENSYa_1942 (ABK78550.1, 251 aa)
- CbiG, Cobalt-precorrin 5A hydrolase (COG2073; EC 3.7.1.12): CENSYa_1941 (ABK78549.1, 347 aa)
- CbiD, Cobalt-precorrin-5B methyltransferase (COG1903; EC 2.1.1.195): CENSYa_1940 (ABK78548.1, 311 aa)
- CobT, NaMN:DMB phosphoribosyltransferase (COG2038; EC 2.4.2.21): CENSYa_1601 (ABK78221.1, 346 aa)
Not found in this genome: CobK (COG2099), CobN (COG1429), CobT2 (COG4547), CobU (COG2087), CbiK (COG4822), CbiZ (COG1865)
